EMBL GEMs Bacillus sporothermodurans B4102: Reactions with no subsystem
Organism: Bacillus sporothermodurans B4102
24 reactions and 18 genes.

1. Cysteine transaminase irreversible (CYSTAi), EC 2.6.1.3
   L-Glutamate + Mercaptopyruvate -> 2-Oxoglutarate + L-Cysteine  (cytosol)

2. SCYSSL (SCYSSL_1)
   2 Reduced glutathione + S-Sulfo-L-cysteine <-> L-Cysteine + Oxidized glutathione + H+ + Sulfite  (cytosol)

3. Biomass reaction (Growth)
   0.000215957 10-Formyltetrahydrofolate + 0.497466 L-Alanine + 0.000215957 S-Adenosyl-L-methionine + 0.286451 L-Arginine + 0.233442 L-Asparagine + 0.233442 L-Aspartate + 52.4155 ATP + 0.00504062 Calcium + 0.00504062 Chloride + 0.000557809 CoA + 9.68419e-05 Co2+ + 0.129292 CTP + 0.000686609 Cu2+ + 0.0886878 L-Cysteine + 0.0253397 DATP + 0.0261638 DCTP + 0.0261638 DGTP + 0.0253397 DTTP + 0.000215957 FAD + 0.00650293 Fe2+ + 0.00756142 Fe3+ + 0.254849 L-Glutamine + 0.254849 L-Glutamate + 0.59329 Glycine + 0.208303 GTP + 47.0666 H2O + 0.0917461 L-Histidine + 0.281354 L-Isoleucine + 0.189029 Potassium + 0.436303 L-Leucine + 0.332324 L-Lysine + 0.148832 L-Methionine + 0.00840103 Magnesium + 0.000215957 5,10-Methylenetetrahydrofolate + 0.000669178 Mn2+ + 9.68419e-05 Menaquinol 8 + 0.00177318 NAD+ + 0.000432883 NADP+ + 0.179414 L-Phenylalanine + 0.214074 L-Proline + 0.000215957 Pyridoxal 5'-phosphate + 0.000215957 Riboflavin + 0.208977 L-Serine + 0.004201 Sulfate + 0.000215957 5,6,7,8-Tetrahydrofolate + 0.000215957 Thiamine diphosphate + 0.245675 L-Threonine + 0.0550478 L-Tryptophan + 0.133541 L-Tyrosine + 0.0968419 Undecaprenyl-diphospho-N-acetylmuramoyl-(N-acetylglucosamine)-L-ala-D-glu-meso-2,6-diaminopimeloyl-D-ala-D-ala + 0.139553 UTP + 0.409798 L-Valine + 0.000330231 Zinc -> 52.2462 ADP + 52.2462 H+ + 52.242 Phosphate + 0.749462 Diphosphate  (cytosol)

4. 3 hydroxyacyl CoA dehydratase  3 hydroxydodecanoyl CoA (ECOAH5_2)
   (S)-3-Hydroxydodecanoyl-CoA <-> H2O + Trans Dodec 2 enoyl CoA  (cytosol)
   Genes: WP_066227068.1 or WP_066233973.1

5. NAD(P)H-flavin oxidoreductase (FLDO), EC 1.5.1.39
   Reduced FMN + NADP+ -> FMN + H+ + NADPH  (cytosol)
   Genes: WP_066228385.1 or B5V89_RS05275 [WP_066232717_1]

6. Glutathione peroxidase (GTHPe_1)
   Oxidized glutathione + 2 H2O <-> 2 Reduced glutathione + Hydrogen peroxide  (extracellular space)
   Genes: B5V89_RS09650 [WP_084347507_1]

7. 3 hydroxyacyl CoA dehydrogenase  acetoacetyl CoA (HACD1_2)
   Acetoacetyl-CoA + H+ + NADH <-> NAD+ + S 3 Hydroxybutyryl CoA  (cytosol)
   Genes: WP_066229245.1 or WP_066235154.1

8. 3 hydroxyacyl CoA dehydratase  3 hydroxybutanoyl CoA (ECOAH1_2)
   S 3 Hydroxybutyryl CoA <-> Crotonoyl-CoA + H2O  (cytosol)
   Genes: WP_066227068.1 or WP_066233973.1

9. IMP cyclohydrolase (ICH), EC 3.5.4.10
   5-Formamido-1-(5-phospho-D-ribosyl)imidazole-4-carboxamide -> H2O + IMP  (cytosol)
   Genes: WP_066227681.1

10. 3-ketoacyl-CoA thiolase (KAT2), EC 2.3.1.9
   3-Oxohexanoyl-CoA + CoA -> Acetyl-CoA + Butanoyl-CoA  (cytosol)
   Genes: WP_066227565.1

11. Hydroxymethylglutaryl CoA synthase (ir) (HMGCOASi), EC 2.3.3.10
   Acetoacetyl-CoA + Acetyl-CoA + H2O -> CoA + H+ + Hydroxymethylglutaryl CoA  (cytosol)

12. 3-ketoacyl-CoA thiolase (KAT3), EC 2.3.1.9
   3-Oxooctanoyl-CoA + CoA -> Acetyl-CoA + Hexanoyl-CoA (n-C6:0CoA)  (cytosol)
   Genes: WP_066227565.1

13. 3-ketoacyl-CoA thiolase (KAT4), EC 2.3.1.9
   3-Oxodecanoyl-CoA + CoA -> Acetyl-CoA + Octanoyl-CoA (n-C8:0CoA)  (cytosol)
   Genes: WP_066227565.1

14. 3-ketoacyl-CoA thiolase (KAT5), EC 2.3.1.9
   3-Oxododecanoyl-CoA + CoA -> Acetyl-CoA + Decanoyl-CoA (n-C10:0CoA)  (cytosol)
   Genes: WP_066227565.1

15. 3-ketoacyl-CoA thiolase (KAT6), EC 2.3.1.9
   3-Oxotetradecanoyl-CoA + CoA -> Acetyl-CoA + Dodecanoyl-CoA (n-C12:0CoA)  (cytosol)
   Genes: WP_066227565.1

16. 3-ketoacyl-CoA thiolase (KAT7), EC 2.3.1.9
   3-Oxohexadecanoyl-CoA + CoA -> Acetyl-CoA + Tetradecanoyl-CoA (n-C14:0CoA)  (cytosol)
   Genes: WP_066227565.1

17. Nicotinate phosphoribosyltransferase (NCTPPRT)
   Nicotinate D-ribonucleotide + Diphosphate <-> H+ + Nicotinate + 5-Phospho-alpha-D-ribose 1-diphosphate  (cytosol)
   Genes: WP_066235692.1

18. NADH oxidase (NOX), EC 1.6.3.3
   H+ + NADH + O2 -> Hydrogen peroxide + NAD+  (cytosol)
   Genes: B5V89_RS06070 [WP_066228187_1] and WP_066231525.1

19. OP4ENH3, EC 4.2.1.80
   H2O + 2-Oxopent-4-enoate -> 4-Hydroxy-2-oxopentanoate  (cytosol)

20. Phosphoglycerate kinase (PGK_1)
   3-Phospho-D-glyceroyl phosphate + ADP <-> 3-Phospho-D-glycerate + ATP  (cytosol)
   Genes: B5V89_RS00465 [WP_066230394_1]

21. Phosphoglycerate mutase (PGM_1), EC 5.4.2.12
   3-Phospho-D-glycerate <-> D-Glycerate 2-phosphate  (cytosol)
   Genes: B5V89_RS01480 [WP_066228991_1] or WP_066230401.1

22. Cystathionine g lyase (CYSTGL_1)
   H2O + L Cystathionine -> 2-Oxobutanoate + L-Cysteine + Ammonium  (cytosol)
   Genes: B5V89_RS14555 [WP_066226564_1]

23. Cystathionine b lyase (CYSTL_1)
   H2O + L Cystathionine -> L-Homocysteine + Ammonium + Pyruvate  (cytosol)
   Genes: B5V89_RS01130 [WP_066228329_1]

24. Cystathionine b synthase (CYSTS_2)
   L-Homocysteine + L-Serine -> H2O + L Cystathionine  (cytosol)
   Genes: WP_066226568.1

Genes: B5V89_RS14555, B5V89_RS01130, WP_066226568.1, WP_066227068.1, WP_066233973.1, WP_066228385.1, B5V89_RS05275, B5V89_RS09650, WP_066229245.1, WP_066235154.1, WP_066227681.1, WP_066227565.1, WP_066235692.1, B5V89_RS06070, WP_066231525.1, B5V89_RS00465, B5V89_RS01480, WP_066230401.1